Thiamine diphosphate biosynthesis in Fusarium mangiferae

Class: Cofactor biosynthesis. Proteins placed by automatic annotation (unreviewed entries).

Sub-pathway: thiamine diphosphate from thiamine
Step 1 of 1: thiamine diphosphokinase (EC 2.7.6.2). Genes: FMAN_07920 (A0A1L7TSZ3)
  thiamine + ATP = thiamine diphosphate + AMP + H(+) [RHEA:11576]

Sub-pathway: thiamine phosphate from 4-amino-2-methyl-5-diphosphomethylpyrimidine and 4-methyl-5-(2-phosphoethyl)-thiazole
Step 1 of 1: thiamine phosphate synthase (EC 2.5.1.3); hydroxyethylthiazole kinase (EC 2.7.1.50). Genes: FMAN_04751 (A0A1L7SXS6)
  4-methyl-5-(2-phosphooxyethyl)-thiazole + 4-amino-2-methyl-5-(diphosphooxymethyl)pyrimidine + H(+) = thiamine phosphate + diphosphate [RHEA:22328]
  2-(2-carboxy-4-methylthiazol-5-yl)ethyl phosphate + 4-amino-2-methyl-5-(diphosphooxymethyl)pyrimidine + 2 H(+) = thiamine phosphate + CO2 + diphosphate [RHEA:47848]
  2-[(2R,5Z)-2-carboxy-4-methylthiazol-5(2H)-ylidene]ethyl phosphate + 4-amino-2-methyl-5-(diphosphooxymethyl)pyrimidine + 2 H(+) = thiamine phosphate + CO2 + diphosphate [RHEA:47844]
  5-(2-hydroxyethyl)-4-methylthiazole + ATP = 4-methyl-5-(2-phosphooxyethyl)-thiazole + ADP + H(+) [RHEA:24212]

Not placed at a step:
Member. Genes: FMAN_00223 (A0A1L7U333)
  N(6)-(pyridoxal phosphate)-L-lysyl-[4-amino-5-hydroxymethyl-2-methylpyrimidine phosphate synthase] + L-histidyl-[4-amino-5-hydroxymethyl-2-methylpyrimidine phosphate synthase] + 2 Fe(3+) + 4 H2O = L-lysyl-[4-amino-5-hydroxymethyl-2-methylpyrimidine phosphate synthase] + (2S)-2-amino-5-hydroxy-4-oxopentanoyl-[4-amino-5-hydroxymethyl-2-methylpyrimidine phosphate synthase] + 4-amino-2-methyl-5-(phosphooxymethyl)pyrimidine + 3-oxopropanoate + 2 Fe(2+) + 2 H(+) [RHEA:65756]
